Oxalate degradation in Lactobacillus hominis DSM 23910 = CRBIP 24.179

Class: Metabolic intermediate degradation. Proteins placed by automatic annotation (unreviewed entries).

Sub-pathway: CO(2) and formate from oxalate
Step 1 of 2: formyl-CoA transferase (EC 2.8.3.16). Genes: frc (BN55_06925, I7L5A9)
  formyl-CoA + oxalate = oxalyl-CoA + formate [RHEA:16545]
